Homologous recombination - Methylobacterium oryzae
KEGG pathway mor03440
Organism: Methylobacterium oryzae (Prokaryotes > Bacteria > Alphaproteobacteria > Methylobacterium)
Projected from a reference pathway through KEGG orthologs, so not all of it need apply to this organism.
Class: Genetic Information Processing > Replication and repair

Homologous recombination (HR) is essential for the accurate repair of DNA double-strand breaks (DSBs), potentially lethal lesions. HR takes place in the late S-G2 phase of the cell cycle and involves the generation of a single-stranded region of DNA, followed by strand invasion, formation of a Holliday junction, DNA synthesis using the intact strand as a template, branch migration and resolution. It is investigated that RecA/Rad51 family proteins play a central role. The breast cancer susceptibility protein Brca2 and the RecQ helicase BLM (Bloom syndrome mutated) are tumor suppressors that maintain genome integrity, at least in part, through HR.

Genes
* recJ (MOC_3161): single-stranded-DNA-specific exonuclease RecJ [K07462; EC 3.1.-.-]
* ssb (MOC_4265): Single-stranded DNA-binding protein [K03111]
* recF (MOC_2657): DNA replication and repair protein RecF [K03629]
* recO (MOC_2418): DNA repair protein RecO [K03584]
* recR (MOC_3529): Recombination protein RecR [K06187]
* recA (MOC_2644): protein RecA [K03553]
* MOC_4057: DNA polymerase I [K02335; EC 2.7.7.7]
* ruvA (MOC_0113): Holliday junction DNA helicase RuvA [K03550]
* MOC_5106: Holliday junction DNA helicase RuvB [K03551; EC 5.6.2.4]
* ruvB (MOC_0932): Holliday junction DNA helicase RuvB [K03551; EC 5.6.2.4]
* ruvC (MOC_1143): crossover junction endodeoxyribonuclease RuvC [K01159; EC 3.1.21.10]
* recG (MOC_2054): ATP-dependent DNA helicase RecG [K03655; EC 5.6.2.4]
* MOC_4284: Exodeoxyribonuclease V alpha chain [K03581; EC 3.1.11.5]
* MOC_1564: Exodeoxyribonuclease V alpha chain [K03581; EC 3.1.11.5]
* MOC_2423: DNA polymerase III, alpha subunit [K02337; EC 2.7.7.7]
* dnaN (MOC_2656): DNA polymerase III, beta subunit [K02338; EC 2.7.7.7]
* dnaX (MOC_3525): DNA polymerase III, gamma/tau subunit [K02343; EC 2.7.7.7]
* holA (MOC_4800): DNA polymerase III, delta subunit [K02340; EC 2.7.7.7]
* MOC_1888: DNA polymerase III delta prime subunit [K02341; EC 2.7.7.7]
* dnaQ (MOC_4934): DNA polymerase III, epsilon subunit [K02342; EC 2.7.7.7]
* MOC_0010: DNA polymerase III, epsilon subunit [K02342; EC 2.7.7.7]
* MOC_5405: DNA polymerase III, epsilon subunit [K02342; EC 2.7.7.7]
* MOC_1570: DNA polymerase III epsilon subunit [K02342; EC 2.7.7.7]
* MOC_3488: DNA polymerase III subunit chi, HolC [K02339; EC 2.7.7.7]
* MOC_1052: Primosomal protein N' [K04066; EC 5.6.2.4]
